AGORA2 Eubacterium saphenum ATCC 49989, a genome-scale metabolic model of Eubacterium saphenum ATCC 49989: subsystems with one or two reactions

Aminobenzoate degradation
1. 4 hydroxybenzoate carboxy lyase phenol forming (4HBZCL)
   4-hydroxybenzoate + H+ <-> CO2 + Phenol  (cytosol)
   Genes: g.2572.peg.378

Ubiquinone and other terpenoid-quinone biosynthesis
1. S-adenosylmethione:2-demthylmenaquinone methyltransferase (menaquinone 8) (AMMQT8r)
   2-Demethylmenaquinone 8 + S-Adenosyl-L-methionine <-> S-Adenosyl-L-homocysteine + H+ + Menaquinone 8  (cytosol)

Glutathione metabolism
1. Alanyl Aminopeptidase (Cys-Gly) (AMPTASECG), EC 3.4.11.1, 3.4.11.2, 3.4.11.23, 3.4.13.-, 3.4.13.18
   L-cysteinylglycine + H2O -> L-cysteine + Glycine  (cytosol)
   Genes: g.2572.peg.234 or g.2572.peg.369
2. Gamma-glutamyltransferase (GGTA), EC 2.3.2.2
   L-cysteinylglycine + L-glutamate -> Reduced glutathione + H2O  (cytosol)

Biotin metabolism
1. biotin-carboxyl-carrier-protein:carbon-dioxide ligase (ADP-forming) (BTNCL), EC 6.3.4.14
   Holocarboxylase (biotin covalent bound to Lys residue of apoC) + ATP + Bicarbonate <-> ADP + Carboxybiotin-carboxyl-carrier protein + H+ + phosphate  (cytosol)
   Genes: g.2572.peg.476 and unknown genes
2. Biotin synthase (BTS4), EC 2.8.1.6
   S-Adenosyl-L-methionine + Dethiobiotin + Sulfur -> Biotin + 5-Deoxyadenosine + H+ + L-methionine  (cytosol)
   Genes: 592031.3.12.peg

Heme synthesis
1. Coproporphyrinogen Oxidase (O2 Required) (CPPPGO), EC 1.3.3.3
   Coproporphyrinogen III + 2 H+ + O2 -> 2 CO2 + 2 H2O + Protoporphyrinogen IX  (cytosol)
   Genes: g.2572.peg.152

Drug metabolism
1. Cytidine Deaminase (Gemcitabine) (DFDCYTDD)
   Gemcitabine + H2O + H+ -> 2,2-Difluorodeoxyuridine + Ammonium  (cytosol)
   Genes: 592031.3.532.peg

Fructose and mannose metabolism
1. D-Fructose 1-Phosphate D-Glyceraldehyde-3-Phosphate-Lyase (FBA2), EC 4.1.2.13
   D-Fructose 1-phosphate <-> Dihydroxyacetone phosphate + D-Glyceraldehyde  (cytosol)
   Genes: g.2572.peg.198
2. Phosphomannomutase (PMANM), EC 5.4.2.8
   D-Mannose 1-phosphate <-> D-Mannose 6-phosphate  (cytosol)
   Genes: g.2572.peg.455

Starch and sucrose metabolism
1. 3 phospho D glyceroyl phosphate alpha D glucose 1 phosphate 6 phosphotransferase (G16BPS)
   3-Phospho-D-glyceroyl phosphate + D-Glucose 1-phosphate <-> 3-Phospho-D-glycerate + Alpha-D-Glucose 1,6-bisphosphate  (cytosol)
   Genes: g.2572.peg.446

Galactose metabolism
1. UTP-glucose-1-phosphate uridylyltransferase (irreversible) (GALUi), EC 2.7.7.64, 2.7.7.9
   D-Glucose 1-phosphate + H+ + UTP -> Diphosphate + UDPglucose  (cytosol)

tRNA Charging
1. Glutamyl-tRNA synthetase (GLUTRS), EC 6.1.1.17
   ATP + L-glutamate + tRNA (Glu) -> AMP + L-Glutamyl-tRNA(Glu) + Diphosphate  (cytosol)
   Genes: g.2572.peg.62

Glyoxylate and dicarboxylate metabolism
1. Glyoxylate Oxidase (GLXO1)
   glyoxylate + H2O + NAD+ -> 2 H+ + NADH + oxalate(2-)  (cytosol)
   Genes: g.2572.peg.7

Biosynthesis of siderophore group nonribosomal peptides
1. isochorismatase (ICHORT), EC 3.3.2.1
   H2O + Isochorismate -> 2,3-Dihydro-2,3-dihydroxybenzoate + Pyruvate  (cytosol)
   Genes: g.2572.peg.133

Squalene and cholesterol synthesis
1. Isopentenyl-Diphosphate D-Isomerase (IPDDI), EC 5.3.3.2
   Isopentenyl diphosphate <-> Dimethylallyl diphosphate  (cytosol)

Lipopolysaccharide biosynthesis
1. 3-deoxy-manno-octulosonate cytidylyltransferase (KDOCT2), EC 2.7.7.38
   CTP + 3-Deoxy-D-manno-2-octulosonate -> CMP-3-deoxy-D-manno-octulosonate + Diphosphate  (cytosol)
   Genes: g.2572.peg.487

Taurine and hypotaurine metabolism
1. 3-Sulfoalanine Carboxy-Lyase (LCYSTCBOXL), EC 4.1.1.15, 4.1.1.29
   L-cysteate(1-) + H+ -> CO2 + Taurine  (cytosol)
   Genes: g.2572.peg.670

Oxidative phosphorylation
1. Inorganic Diphosphatase (PPA), EC 3.6.1.1
   H2O + Diphosphate -> H+ + 2 phosphate  (cytosol)

Pentose and glucuronate interconversions
1. L-ribulose-5-phosphate 3-epimerase (RB5PE), EC 5.1.3.22, 5.-.-.-
   L-Ribulose 5-phosphate <-> L-Xylulose 5-phosphate  (cytosol)
   Genes: 592031.3.499_38.peg
2. UDPglucoseNAD+ oxidoreductase (UDPGDr), EC 1.1.1.22
   H2O + 2 NAD+ + UDPglucose <-> 3 H+ + 2 NADH + UDP-D-glucuronate  (cytosol)

Carbon fixation in photosynthetic organisms
1. Sedoheptulose 1,7-bisphosphate 1-phosphohydrolase (S17BPH)
   H2O + Sedoheptulose 1,7-bisphosphate -> phosphate + Sedoheptulose 7-phosphate  (cytosol)
   Genes: g.2572.peg.288

Selenoamino acid metabolism
1. Se-Adenosylselenohomocysteine Hydrolase (SEAHCYSHYD), EC 3.3.1.1
   H2O + Se-Adenosylselenohomocysteine -> Adenosine + Selenohomocysteine  (cytosol)
   Genes: g.2572.peg.133

Naphthalene degradation
1. Acetyl-CoA:acetoacetyl-CoA transferase, alpha subunit (EC 2.8.3.8) (SNCOAT), EC 2.8.3.-
   Naphthyl-2-methyl-succinic acid + Succinyl-CoA <-> Naphthyl-2-methyl-succinyl-CoA + Succinate  (cytosol)
   Genes: g.2572.peg.848 and unknown gene

ROS detoxification
1. hydrogen peroxide reductase (thioredoxin) (THIORDXi), EC 1.11.1.7
   Hydrogen peroxide + Reduced thioredoxin -> 2 H2O + Oxidized thioredoxin  (cytosol)
   Genes: g.2572.peg.602 or g.2572.peg.706

Sulfur metabolism
1. Thioredoxin reductase (EC 1.8.1.9) (TRDRr)
   H+ + NADPH + Oxidized thioredoxin <-> NADP+ + Reduced thioredoxin  (cytosol)
   Genes: g.2572.peg.311
2. Thiosulfate thiol sulfurtransferase (TSULST)
   2 Reduced glutathione + thiosulfate(2-) <-> Oxidized glutathione + Hydrogen sulfide + Sulfite  (cytosol)
   Genes: g.2572.peg.588 or g.2572.peg.86

Tyrosine metabolism
1. Tyrosine Transaminase (TYRTA), EC 2.6.1.1, 2.6.1.5, 2.6.1.57, 2.6.1.9
   2-Oxoglutarate + L-tyrosine <-> 3-(4-hydroxyphenyl)pyruvate + L-glutamate  (cytosol)
   Genes: 592031.3.252_21_16.peg or 592031.3.252_21_16.peg or 592031.3.560_20.peg